MapMan bin: Phytohormone action > abscisic acid > perception and signalling > perception modulator (ABAR)
Species: Helianthus annuus
Database: MapMan bin assignment (PLAZA 5.0)
Identifier: 11.1.2.6
Parent bin: Phytohormone action > abscisic acid > perception and signalling

Genes assigned to this bin (2):
- HanXRQChr10g0288781
- HanXRQChr10g0296641
